Organism: Bradyrhizobium rifense. Proteins placed by automatic annotation (unreviewed entries).

Sub-pathway: 5-aminolevulinate from glycine
Step 1 of 1: 5-aminolevulinate synthase (EC 2.3.1.37). Genes: hemA (FXB40_35265, A0A5D3K3Z6), hemA (FXB40_00435, A0A5D3L259)
  succinyl-CoA + glycine + H(+) = 5-aminolevulinate + CO2 + CoA [RHEA:12921]

Sub-pathway: coproporphyrinogen-III from 5-aminolevulinate
Step 1 of 4: porphobilinogen synthase (EC 4.2.1.24). Genes: hemB (FXB40_19590, A0A5D3KDN4)
  2 5-aminolevulinate = porphobilinogen + 2 H2O + H(+) [RHEA:24064]
Step 2 of 4: hydroxymethylbilane synthase (EC 2.5.1.61). Genes: hemC (FXB40_22180, A0A5D3KAY1)
  4 porphobilinogen + H2O = hydroxymethylbilane + 4 NH4(+) [RHEA:13185]
Step 3 of 4: uroporphyrinogen-III synthase (EC 4.2.1.75). Genes: FXB40_29320 (A0A5D3KJG6)
  hydroxymethylbilane = uroporphyrinogen III + H2O [RHEA:18965]
Step 4 of 4: uroporphyrinogen decarboxylase (EC 4.1.1.37). Genes: hemE (FXB40_22185, A0A5D3KC69)
  uroporphyrinogen III + 4 H(+) = coproporphyrinogen III + 4 CO2 [RHEA:19865]

Sub-pathway: protoporphyrinogen-IX from coproporphyrinogen-III (O2 route)
Step 1 of 1: coproporphyrinogen oxidase (EC 1.3.3.3). Genes: hemF (FXB40_08915, A0A5D3KN33)
  coproporphyrinogen III + O2 + 2 H(+) = protoporphyrinogen IX + 2 CO2 + 2 H2O [RHEA:18257]

Sub-pathway: protoporphyrin-IX from protoporphyrinogen-IX
Step 1 of 1. Genes: hemJ (FXB40_37270, A0A5D3K9S1)
  protoporphyrinogen IX + 3 A = protoporphyrin IX + 3 AH2 [RHEA:62000]

Pathway: protoporphyrin-IX biosynthesis (porphyrin-containing compound metabolism) in Bradyrhizobium rifense.
